Cell cycle organisation > organelle division > plastid division > peptidoglycan system > UDP-N-acetylmuramic acid formation
Coffea canephora, MapMan bin assignment (PLAZA 5.0)

Identifier: 13.6.1.8.1
Parent bin: Cell cycle organisation > organelle division > plastid division > peptidoglycan system
Child terms with annotated genes: Cell cycle organisation > organelle division > plastid division > peptidoglycan system > UDP-N-acetylmuramic acid formation > enzyme MurA (1); Cell cycle organisation > organelle division > plastid division > peptidoglycan system > UDP-N-acetylmuramic acid formation > enzyme MurB (1)

Cell cycle organisation > organelle division > plastid division > peptidoglycan system > UDP-N-acetylmuramic acid formation > enzyme MurA (1):
Cc05_g11210

Cell cycle organisation > organelle division > plastid division > peptidoglycan system > UDP-N-acetylmuramic acid formation > enzyme MurB (1):
Cc07_g08820
